Organism: Paraliobacillus ryukyuensis. Proteins placed by automatic annotation (unreviewed entries).

Sub-pathway: D-glyceraldehyde 3-phosphate and glycerone phosphate from D-glucose
Step 2 of 4: glucose-6-phosphate isomerase (EC 5.3.1.9). Genes: pgi (DES48_106136, A0A366E9G6)
  alpha-D-glucose 6-phosphate = beta-D-fructose 6-phosphate [RHEA:11816]
Step 3 of 4: 6-phosphofructokinase (EC 2.7.1.11). Genes: pfkA (DES48_10435, A0A366EAH0), pfkA (DES48_10471, A0A366EAR0)
  beta-D-fructose 6-phosphate + ATP = beta-D-fructose 1,6-bisphosphate + ADP + H(+) [RHEA:16109]
Step 4 of 4: fructose-bisphosphate aldolase (EC 4.1.2.13). Genes: fda (DES48_10271, A0A366EF05)
  beta-D-fructose 1,6-bisphosphate = D-glyceraldehyde 3-phosphate + dihydroxyacetone phosphate [RHEA:14729]

Sub-pathway: D-glyceraldehyde 3-phosphate from glycerone phosphate
Step 1 of 1: triose-phosphate isomerase (EC 5.3.1.1). Genes: tpiA (DES48_10642, A0A366E6T4)
  D-glyceraldehyde 3-phosphate = dihydroxyacetone phosphate [RHEA:18585]

Sub-pathway: pyruvate from D-glyceraldehyde 3-phosphate
Step 2 of 5: phosphoglycerate kinase (EC 2.7.2.3). Genes: pgk (DES48_10641, A0A366E6K3)
  (2R)-3-phosphoglycerate + ATP = (2R)-3-phospho-glyceroyl phosphate + ADP [RHEA:14801]
Step 3 of 5: phosphoglycerate mutase (2,3-diphosphoglycerate-dependent) (EC 5.4.2.11); phosphoglycerate mutase (2,3-diphosphoglycerate-independent) (EC 5.4.2.12). Genes: gpmI (DES48_10643, A0A366E6M6)
  (2R)-2-phosphoglycerate = (2R)-3-phosphoglycerate [RHEA:15901]
Step 4 of 5: phosphopyruvate hydratase (EC 4.2.1.11). Genes: eno (DES48_10644, A0A366E978)
  (2R)-2-phosphoglycerate = phosphoenolpyruvate + H2O [RHEA:10164]
Step 5 of 5: pyruvate kinase (EC 2.7.1.40). Genes: DES48_10472 (A0A366EAJ6)
  pyruvate + ATP = phosphoenolpyruvate + ADP + H(+) [RHEA:18157]

Pathway: glycolysis (carbohydrate degradation) in Paraliobacillus ryukyuensis.
